Protein biosynthesis > organelle machinery > plastidial ribosome biogenesis > rRNA maturation > endoribonuclease (RNC3/4)
Physcomitrium patens, MapMan bin assignment (MapMan store resource 542)

Identifier: 17.6.2.1.5
Parent bin: Protein biosynthesis > organelle machinery > plastidial ribosome biogenesis > rRNA maturation

Genes assigned to this bin (1):
- pp3c14_13400v3.1
